Organism: Blastococcus xanthinilyticus. Proteins placed by automatic annotation (unreviewed entries).

Sub-pathway: sn-glycerol 3-phosphate from glycerol
Step 1 of 1: glycerol kinase (EC 2.7.1.30). Genes: glpK (BD833_12327, A0A5S5CKX7), glpK (BD833_12325, A0A5S5CNF3)
  glycerol + ATP = sn-glycerol 3-phosphate + ADP + H(+) [RHEA:21644]

Pathway: glycerol degradation via glycerol kinase pathway (polyol metabolism) in Blastococcus xanthinilyticus.
